Proline degradation

Organism: Zea mays ver5
Source: Plant Reactome R-ZMY-1119337; GO: L-proline catabolic process (GO:0006562)

Inferred computationally, by protein orthology, from the curated rice pathway; names of forms and residue numbers follow that pathway's proteins.

Part of: Amino acid catabolism

Steps in order:

(1) Proline dehydrogenase
FAD + L-Pro -> FADH2 + 1PYR-5COOH
Takes place in: mitochondrial matrix
Catalyst: Homologues of Proline dehydrogenase, proline dehydrogenase activity (EC 1.5.5.2)
Where:
  L-Pro = L-proline zwitterion
  1PYR-5COOH = (S)-1-pyrroline-5-carboxylate
  Homologues of Proline dehydrogenase = any of Zm00001eb391720, Zm00001eb022980
Followed by: step 2

(2) 1-pyrroline-5-carboxylate dehydrogenase
H2O + 1PYR-5COOH [mitochondrial matrix] + NAD+ [mitochondrial matrix] -> NADH [mitochondrial matrix] + L-Glu [mitochondrial matrix]
Catalyst: Aldehyde dehydrogenase [mitochondrial matrix], L-glutamate gamma-semialdehyde dehydrogenase (NAD+) activity (EC 1.2.1.88)
Where:
  L-Glu = L-glutamate(1-)
  Aldehyde dehydrogenase = any of Zm00001eb100180, Zm00001eb380260, Zm00001eb189920, Homologues of Succinate-semialdehyde dehydrogenase
  Homologues of Succinate-semialdehyde dehydrogenase = any of Zm00001eb233300, Zm00001eb207050

Participating genes (7): Zm00001eb022980, Zm00001eb100180, Zm00001eb189920, Zm00001eb207050, Zm00001eb233300, Zm00001eb380260, Zm00001eb391720